FAD biosynthesis in Luteipulveratus mongoliensis

Class: Cofactor biosynthesis. Proteins placed by automatic annotation (unreviewed entries).

Sub-pathway: FAD from FMN
Step 1 of 1: FAD synthase (EC 2.7.7.2); riboflavin kinase (EC 2.7.1.26). Genes: VV02_12450 (A0A0K1JQ73)
  FMN + ATP + H(+) = FAD + diphosphate [RHEA:17237]
  riboflavin + ATP = FMN + ADP + H(+) [RHEA:14357]
